Pathway: Degradation of flavonoids - Octadecabacter arcticus
KEGG pathway oar00946
Organism: Octadecabacter arcticus (Prokaryotes > Bacteria > Alphaproteobacteria > Octadecabacter)
Projected from a reference pathway through KEGG orthologs, so not all of it need apply to this organism.
Class: Metabolism > Biosynthesis of other secondary metabolites

Reactions
Daidzin => Daidzein. Daidzin + H2O <=> Daidzein + beta-D-Glucose (R13051, EC 3.2.1.21). Catalysed by beta-glucosidase: bglA (OA238_c14760).
Genistin => Genistein. Genistin + H2O <=> Genistein + beta-D-Glucose (R13052, EC 3.2.1.21). Catalysed by beta-glucosidase: bglA.
Isoquercitrin => Quercetin. Isoquercitrin + H2O <=> Quercetin + beta-D-Glucose (R13065, EC 3.2.1.21). Catalysed by beta-glucosidase: bglA.
Naringenin 7-O-beta-D-glucoside => Naringenin. Naringenin 7-O-beta-D-glucoside + H2O <=> Naringenin + beta-D-Glucose (R13081, EC 3.2.1.21). Catalysed by beta-glucosidase: bglA.
